# GRMZM5G813651 targets

Organism: Zea mays
Source: PlantRegMap
Method: promoter scan with the factor's binding motif, no further support

Genes with the motif in their promoter (319):
AC183888.4_FG008, AC190807.2_FG001, AC190858.3_FG005, AC193646.3_FG002, AC195980.2_FG004, AC196278.2_FG003, AC204540.3_FG001, AC205677.3_FG001, AC205703.4_FG006, AC206610.4_FG004, AC207265.3_FG002, AC207628.4_FG005, AC208436.3_FG007, AC209987.4_FG004, AC212886.3_FG006, AC213612.3_FG001, AC214840.2_FG004, AC215638.3_FG007, AC216195.3_FG002, AC218973.3_FG003, AC219084.3_FG001, AC226225.1_FG004, AC233960.1_FG002, AF466202.2_FG012, CPPS2,
GRMZM2G001388, GRMZM2G004191, GRMZM2G004500, GRMZM2G006219, GRMZM2G006424, GRMZM2G006463, GRMZM2G008556, GRMZM2G009080, GRMZM2G010298, GRMZM2G010909, GRMZM2G011526, GRMZM2G015441, GRMZM2G015692, GRMZM2G017054, GRMZM2G017110, GRMZM2G017164, GRMZM2G017170, GRMZM2G017536, GRMZM2G017821, GRMZM2G018229, GRMZM2G020366, GRMZM2G020661, GRMZM2G022107, GRMZM2G022402, GRMZM2G023325,
GRMZM2G024348, GRMZM2G024391, GRMZM2G024615, GRMZM2G024927, GRMZM2G025171, GRMZM2G026839, GRMZM2G027847, GRMZM2G028156, GRMZM2G029396, GRMZM2G029558, GRMZM2G030181, GRMZM2G032193, GRMZM2G033971, GRMZM2G034015, GRMZM2G034217, GRMZM2G034810, GRMZM2G035256, GRMZM2G035552, GRMZM2G036365, GRMZM2G037215, GRMZM2G037485, GRMZM2G038183, GRMZM2G038284, GRMZM2G038487, GRMZM2G038926,
GRMZM2G039187, GRMZM2G041258, GRMZM2G042006, GRMZM2G042147, GRMZM2G042179, GRMZM2G042789, GRMZM2G043338, GRMZM2G044359, GRMZM2G044681, GRMZM2G046520, GRMZM2G047104, GRMZM2G047995, GRMZM2G050658, GRMZM2G051782, GRMZM2G054139, GRMZM2G054378, GRMZM2G055809, GRMZM2G056934, GRMZM2G057416, GRMZM2G057451, GRMZM2G057509, GRMZM2G057611, GRMZM2G060109, GRMZM2G061723, GRMZM2G063253,
GRMZM2G065466, GRMZM2G066749, GRMZM2G067313, GRMZM2G068340, GRMZM2G068672, GRMZM2G069656, GRMZM2G069970, GRMZM2G070807, GRMZM2G071277, GRMZM2G071448, GRMZM2G071475, GRMZM2G073047, GRMZM2G074053, GRMZM2G074754, GRMZM2G076630, GRMZM2G076683, GRMZM2G079034, GRMZM2G079376, GRMZM2G080565, GRMZM2G082198, GRMZM2G082207, GRMZM2G082508, GRMZM2G082924, GRMZM2G083855, GRMZM2G084063,
GRMZM2G085713, GRMZM2G087137, GRMZM2G090230, GRMZM2G090738, GRMZM2G091433, GRMZM2G091543, GRMZM2G093950, GRMZM2G096303, GRMZM2G096391, GRMZM2G096806, GRMZM2G097132, GRMZM2G097182, GRMZM2G098869, GRMZM2G099547, GRMZM2G100454, GRMZM2G101634, GRMZM2G103559, GRMZM2G104316, GRMZM2G105019, GRMZM2G105429, GRMZM2G106424, GRMZM2G106790, GRMZM2G107380, GRMZM2G108125, GRMZM2G108523,
GRMZM2G109526, GRMZM2G109830, GRMZM2G110332, GRMZM2G110509, GRMZM2G110616, GRMZM2G111200, GRMZM2G111611, GRMZM2G111657, GRMZM2G113039, GRMZM2G113351, GRMZM2G115424, GRMZM2G115939, GRMZM2G116271, GRMZM2G116538, GRMZM2G118951, GRMZM2G120016, GRMZM2G121117, GRMZM2G122306, GRMZM2G122418, GRMZM2G123607, GRMZM2G125023, GRMZM2G125081, GRMZM2G125196, GRMZM2G125455, GRMZM2G126214,
GRMZM2G127087, GRMZM2G129246, GRMZM2G130889, GRMZM2G131321, GRMZM2G131820, GRMZM2G132144, GRMZM2G133048, GRMZM2G133189, GRMZM2G133558, GRMZM2G133926, GRMZM2G134917, GRMZM2G135795, GRMZM2G139369, GRMZM2G139965, GRMZM2G140809, GRMZM2G141208, GRMZM2G143258, GRMZM2G143847, GRMZM2G146163, GRMZM2G146207, GRMZM2G147596, GRMZM2G149935, GRMZM2G149943, GRMZM2G150754, GRMZM2G151309,
GRMZM2G156578, GRMZM2G156599, GRMZM2G157317, GRMZM2G159032, GRMZM2G160523, GRMZM2G161146, GRMZM2G161337, GRMZM2G161452, GRMZM2G162535, GRMZM2G164482, GRMZM2G166686, GRMZM2G167630, GRMZM2G167933, GRMZM2G169990, GRMZM2G171311, GRMZM2G172555, GRMZM2G174145, GRMZM2G174572, GRMZM2G175444, GRMZM2G176472, GRMZM2G179138, GRMZM2G179346, GRMZM2G179732, GRMZM2G179737, GRMZM2G179848,
GRMZM2G180027, GRMZM2G300119, GRMZM2G305996, GRMZM2G306079, GRMZM2G306105, GRMZM2G310820, GRMZM2G311465, GRMZM2G313011, GRMZM2G314292, GRMZM2G314546, GRMZM2G315125, GRMZM2G326111, GRMZM2G331964, GRMZM2G333861, GRMZM2G338691, GRMZM2G346701, GRMZM2G347314, GRMZM2G350410, GRMZM2G351921, GRMZM2G353103, GRMZM2G356938, GRMZM2G361115, GRMZM2G361993, GRMZM2G364178, GRMZM2G364901,
GRMZM2G371912, GRMZM2G377904, GRMZM2G379575, GRMZM2G380605, GRMZM2G382106, GRMZM2G386362, GRMZM2G390223, GRMZM2G396411, GRMZM2G398755, GRMZM2G399112, GRMZM2G399921, GRMZM2G400806, GRMZM2G401147, GRMZM2G401700, GRMZM2G405690, GRMZM2G407760, GRMZM2G416386, GRMZM2G416484, GRMZM2G423413, GRMZM2G424020, GRMZM2G426414, GRMZM2G427087, GRMZM2G436703, GRMZM2G448715, GRMZM2G453739,
GRMZM2G459224, GRMZM2G464000, GRMZM2G464363, GRMZM2G468929, GRMZM2G470382, GRMZM2G475952, GRMZM2G480705, GRMZM2G498547, GRMZM2G508335, GRMZM2G510127, GRMZM2G541230, GRMZM2G569921, GRMZM2G700002, GRMZM2G700063, GRMZM2G701585, GRMZM2G701752, GRMZM2G702945, GRMZM2G703460, GRMZM2G703625, GRMZM5G808737, GRMZM5G814851, GRMZM5G816031, GRMZM5G829840, GRMZM5G831408, GRMZM5G836182,
GRMZM5G836389, GRMZM5G840002, GRMZM5G851698, GRMZM5G855891, GRMZM5G857998, GRMZM5G859099, GRMZM5G860078, GRMZM5G862488, GRMZM5G862633, GRMZM5G867768, GRMZM5G870176, GRMZM5G871143, GRMZM5G875038, GRMZM5G877649, GRMZM5G877884, GRMZM5G882189, GRMZM5G887770, GRMZM5G898898, lox12

Family: NAC
